5-phospho-alpha-D-ribose 1-diphosphate biosynthesis in Desulfurobacterium thermolithotrophum DSM 11699

Class: Metabolic intermediate biosynthesis. Proteins placed by automatic annotation (unreviewed entries).

Sub-pathway: 5-phospho-alpha-D-ribose 1-diphosphate from D-ribose 5-phosphate (route I)
Step 1 of 1: ribose-phosphate diphosphokinase (EC 2.7.6.1). Genes: prs (Dester_0911, F0S3X9)
  D-ribose 5-phosphate + ATP = 5-phospho-alpha-D-ribose 1-diphosphate + AMP + H(+) [RHEA:15609]
